Gluconeogenesis in Coleophoma crateriformis

Class: Carbohydrate biosynthesis. Proteins placed by automatic annotation (unreviewed entries).

Member: triose-phosphate isomerase (EC 5.3.1.1). Genes: BP5796_01346 (A0A3D8T060), BP5796_00612 (A0A3D8T8F2)
  D-glyceraldehyde 3-phosphate = dihydroxyacetone phosphate [RHEA:18585]
Member: phosphoenolpyruvate carboxykinase (ATP) (EC 4.1.1.49). Genes: BP5796_03987 (A0A3D8SHB5)
  oxaloacetate + ATP = phosphoenolpyruvate + ADP + CO2 [RHEA:18617]
Member: pyruvate carboxylase (EC 6.4.1.1). Genes: BP5796_07377 (A0A3D8RIR3)
  hydrogencarbonate + pyruvate + ATP = oxaloacetate + ADP + phosphate + H(+) [RHEA:20844]
